Organism: Pseudomonas mangiferae. Proteins placed by automatic annotation (unreviewed entries).

Sub-pathway: cob(II)yrinate a,c-diamide from sirohydrochlorin (anaerobic route)
Step 6 of 10: cobalt-precorrin-5B (C(1))-methyltransferase (EC 2.1.1.195). Genes: cbiD (FM069_01215, A0A553H518)
  Co-precorrin-5B + S-adenosyl-L-methionine = Co-precorrin-6A + S-adenosyl-L-homocysteine [RHEA:26285]

Sub-pathway: precorrin-2 from uroporphyrinogen III
Step 1 of 1: uroporphyrinogen-III C-methyltransferase (EC 2.1.1.107); precorrin-2 dehydrogenase (EC 1.3.1.76); sirohydrochlorin ferrochelatase (EC 4.99.1.4). Genes: cobA (FM069_00380, A0A553H434)
  uroporphyrinogen III + 2 S-adenosyl-L-methionine = precorrin-2 + 2 S-adenosyl-L-homocysteine + H(+) [RHEA:32459]
  precorrin-2 + NAD(+) = sirohydrochlorin + NADH + 2 H(+) [RHEA:15613]
  siroheme + 2 H(+) = sirohydrochlorin + Fe(2+) [RHEA:24360]

Sub-pathway: cob(II)yrinate a,c-diamide from precorrin-2 (aerobic route)
Step 1 of 10: precorrin-2 C(20)-methyltransferase (EC 2.1.1.130). Genes: FM069_01235 (A0A553H4Q4)
  precorrin-2 + S-adenosyl-L-methionine = precorrin-3A + S-adenosyl-L-homocysteine + H(+) [RHEA:16841]
Step 9 of 10: hydrogenobyrinic acid a,c-diamide synthase (glutamine-hydrolyzing) (EC 6.3.5.9). Genes: cobB (FM069_06005, A0A553H2L0)
  hydrogenobyrinate + 2 L-glutamine + 2 ATP + 2 H2O = hydrogenobyrinate a,c-diamide + 2 L-glutamate + 2 ADP + 2 phosphate + 2 H(+) [RHEA:12544]

Sub-pathway: adenosylcobalamin from cob(II)yrinate a,c-diamide
Step 2 of 7: corrinoid adenosyltransferase (EC 2.5.1.17). Genes: cobO (FM069_06010, A0A553H2N3), FM069_03715 (A0A553H3H8)
  2 cob(II)yrinate a,c diamide + reduced [electron-transfer flavoprotein] + 2 ATP = 2 adenosylcob(III)yrinate a,c-diamide + 2 triphosphate + oxidized [electron-transfer flavoprotein] + 3 H(+) [RHEA:11528]
  2 cob(II)alamin + reduced [electron-transfer flavoprotein] + 2 ATP = 2 adenosylcob(III)alamin + 2 triphosphate + oxidized [electron-transfer flavoprotein] + 3 H(+) [RHEA:28671]
Step 5 of 7: adenosylcobinamide-phosphate guanylyltransferase (EC 2.7.7.62); adenosylcobinamide kinase (EC 2.7.1.156). Genes: cobU (FM069_05980, A0A553H2K2)
  adenosylcob(III)inamide phosphate + GTP + H(+) = adenosylcob(III)inamide-GDP + diphosphate [RHEA:22712]
  adenosylcob(III)inamide + GTP = adenosylcob(III)inamide phosphate + GDP + H(+) [RHEA:15765]
  adenosylcob(III)inamide + ATP = adenosylcob(III)inamide phosphate + ADP + H(+) [RHEA:15769]
Step 7 of 7: adenosylcobinamide-GDP ribazoletransferase (EC 2.7.8.26). Genes: cobS (FM069_05965, A0A553H2J0)
  alpha-ribazole + adenosylcob(III)inamide-GDP = adenosylcob(III)alamin + GMP + H(+) [RHEA:16049]
  alpha-ribazole 5'-phosphate + adenosylcob(III)inamide-GDP = adenosylcob(III)alamin 5'-phosphate + GMP + H(+) [RHEA:23560]

Not placed at a step:
Member: threonine-phosphate decarboxylase (EC 4.1.1.81). Genes: FM069_05990 (A0A553H2K4)
  O-phospho-L-threonine + H(+) = (R)-1-aminopropan-2-yl phosphate + CO2 [RHEA:11492]
Other members. Genes: cobQ (FM069_05985, A0A553H2K8), cobD (FM069_05995, A0A553H2K9), FM069_01210 (A0A553H4H2), cobM (FM069_01150, A0A553H4H4), FM069_01230 (A0A553H4H5), cobJ (FM069_01240, A0A553H4J2), cbiE (FM069_01220, A0A553H4P1)

Pathway: adenosylcobalamin biosynthesis (cofactor biosynthesis) in Pseudomonas mangiferae.
